Two-component system - Treponema succinifaciens
KEGG pathway tsu02020
Organism: Treponema succinifaciens (Prokaryotes > Bacteria > Spirochaetota > Treponema)
Genes are placed on KEGG's reference pathway by orthology. The organism may not use every step.
Class: Environmental Information Processing > Signal transduction

Interactions and regulation (reference wiring, genes placed by orthology):
  Key: -> activation, -| inhibition, => induced expression, =| repressed expression, --- binding, -+- dissociation, ..> indirect effect, -/- lost interaction, ... state change.
  Orthophosphate is linked to Tresu_2028 [phoR] (relation type not given)
  Tresu_2028 [phoR] -> Tresu_2027 [phoB1] (phosphorylation)
  the complex of Tresu_1614 [cheA] + Tresu_0020 [mcp] group (Tresu_0020 [mcp], Tresu_0135 [mcp], Tresu_0471 [mcp], Tresu_0525 [mcp], Tresu_0632 [mcp], Tresu_0883 [mcp], Tresu_1558 [mcp], Tresu_1575 [mcp], Tresu_1706 [mcp], Tresu_1860 [mcp], Tresu_2150 [mcp], Tresu_2315 [mcp]) + Tresu_1613 [cheW]/Tresu_1834 [cheW] -> Tresu_1611 [cheY]; Tresu_2207 [cheB] (phosphorylation)
  Tresu_2207 [cheB] -| Tresu_0020 [mcp] group (demethylation)
  Tresu_2208 [cheR] -> Tresu_0020 [mcp] group (methylation)
  Tresu_2521 [flgM] -| Tresu_1532 [fliA]

Genes:
  Tresu_2028: histidine kinase [K07636; EC 2.7.13.3]
  Tresu_2027: two component transcriptional regulator, winged helix family [K07658]
  Tresu_2019: phosphate ABC transporter, phosphate-binding protein, putative [K02040]
  Tresu_1487: protease Do [K04771; EC 3.4.21.107]
  Tresu_1386: flagellin domain protein [K02406]
  Tresu_1387: flagellin domain protein [K02406]
  Tresu_2357: flagellin domain protein [K02406]
  Tresu_1532: RNA polymerase, sigma 28 subunit, FliA/WhiG [K02405]
  Tresu_1546: MotA/TolQ/ExbB proton channel [K02556]
  Tresu_0001: Chromosomal replication initiator protein dnaA [K02313]
  Tresu_0319: peptidase M15B and M15C DD-carboxypeptidase VanY/endolysin [K07260; EC 3.4.17.14]
  Tresu_0616: peptidase M15B and M15C DD-carboxypeptidase VanY/endolysin [K07260; EC 3.4.17.14]
  Tresu_1958: two component transcriptional regulator, LuxR family [K07686]
  Tresu_1965: two component transcriptional regulator, LuxR family [K07686]
  Tresu_1395: carbon storage regulator, CsrA [K03563]
  Tresu_0209: glutamine synthetase catalytic region [K01915; EC 6.3.1.2]
  Tresu_0210: glutamine synthetase catalytic region [K01915; EC 6.3.1.2]
  Tresu_1805: transcriptional regulator, NifA subfamily, Fis Family [K02584]
  Tresu_2070: RNA polymerase, sigma 54 subunit, RpoN [K03092]
  Tresu_2208: MCP methyltransferase, CheR-type [K00575; EC 2.1.1.80]
  Tresu_0020: methyl-accepting chemotaxis sensory transducer [K03406]
  Tresu_0135: methyl-accepting chemotaxis sensory transducer [K03406]
  Tresu_0471: methyl-accepting chemotaxis sensory transducer [K03406]
  Tresu_0525: methyl-accepting chemotaxis sensory transducer [K03406]
  Tresu_0632: methyl-accepting chemotaxis sensory transducer [K03406]
  Tresu_0883: methyl-accepting chemotaxis sensory transducer [K03406]
  Tresu_1558: methyl-accepting chemotaxis sensory transducer [K03406]
  Tresu_1575: methyl-accepting chemotaxis sensory transducer with Cache sensor [K03406]
  Tresu_1706: methyl-accepting chemotaxis sensory transducer with Cache sensor [K03406]
  Tresu_1860: methyl-accepting chemotaxis sensory transducer [K03406]
  Tresu_2150: methyl-accepting chemotaxis sensory transducer [K03406]
  Tresu_2315: methyl-accepting chemotaxis sensory transducer [K03406]
  Tresu_1613: MCP methyltransferase, CheR-type [K03408]
  Tresu_1834: CheW protein [K03408]
  Tresu_1614: CheA signal transduction histidine kinase [K03407; EC 2.7.13.3]
  Tresu_1611: response regulator receiver protein [K03413]
  Tresu_2207: response regulator receiver modulated CheB methylesterase [K03412; EC 3.1.1.61, 3.5.1.44]
  Tresu_0187: putative transcriptional regulator, Crp/Fnr family [K10914]
  Tresu_0222: two component transcriptional regulator, AraC family [K07720]
  Tresu_0203: outer membrane efflux protein [K12340]
  Tresu_1268: outer membrane efflux protein [K12340]
  Tresu_0033: protein tyrosine phosphatase [K25307; EC 3.1.3.48]
  Tresu_2492: Cellulose 1,4-beta-cellobiosidase [K01179; EC 3.2.1.4]
  Tresu_2549: glycoside hydrolase family 5 [K01179; EC 3.2.1.4]
  Tresu_2521: Anti-sigma-28 factor FlgM family protein [K02398]
  Tresu_0221: histidine kinase
